One subsystem of Path2Models BMID000000140258, a genome-scale metabolic model of Branchiostoma floridae: 1 reaction and 2 genes.
The model assigns no subsystems; reactions are grouped by the KEGG pathway of their KEGG reaction, so a group may be only a fragment of its pathway. Arrows are two-way because the pipeline did not curate directions.

- H(+) + malonyl-CoA(5-) + ADP + phosphate <=> acetyl-CoA(4-) + ATP + bicarbonate in the intracellular. Acetyl-CoA:carbon-dioxide ligase (ADP-forming) (EC 6.4.1.2), encoded by BRAFLDRAFT_58861 or BRAFLDRAFT_80158. KEGG R00742.

Subsystem: Tetracycline biosynthesis